XMP biosynthesis via de novo pathway in Shigella sonnei Ss046

Class: Purine metabolism. Proteins placed by automatic annotation (unreviewed entries).

Sub-pathway: XMP from IMP
Step 1 of 1: IMP dehydrogenase (EC 1.1.1.205). Genes: guaB (SSON_2590, Q3YZ44)
  IMP + NAD(+) + H2O = XMP + NADH + H(+) [RHEA:11708]
